Organism: Manihot esculenta
Source: CassavaCyc table of unknown date (computationally predicted pathway/genome database)

Steps:
1. ATP + 4-amino-2-methyl-5-pyrimidinemethanol => H+ + ADP + 4-amino-2-methyl-5-(phosphooxymethyl)pyrimidine (EC 2.7.1.49)
   enzyme: hydroxymethylpyrimidine kinase, encoded by Manes.08G141500, Manes.09G146900, Manes.10G122900
2. 4-amino-2-methyl-5-(phosphooxymethyl)pyrimidine + ATP => 4-amino-2-methyl-5-(diphosphooxymethyl)pyrimidine + ADP (EC 2.7.4.7)
   enzyme: phosphomethylpyrimidine kinase, encoded by Manes.08G141500, Manes.09G146900, Manes.10G122900

Genes (3): Manes.08G141500, Manes.09G146900, Manes.10G122900

This is the pathway hydroxymethylpyrimidine salvage

Identifier: PWY-6910
Synonyms: HMP salvage
Pathway class: Thiamine Diphosphate Salvage
Linked pathways: 4-amino-2-methyl-5-(diphosphooxymethyl)pyrimidine -> hydroxymethylpyrimidine salvage -> 4-amino-2-methyl-5-diphosphomethylpyrimidine biosynthesis
Evidence in the reference record: experimental

Summary (from the reference record of this pathway):
General Background Thiamin diphosphate, also known as vitamin B1, is known to play a fundamental role in energy metabolism. It is an essential cofactor for a variety of enzymes such as transketolase, pyruvate dehydrogenase, pyruvate decarboxylase, and α-ketoglutarate dehydrogenase [PMID 15326535]. Its discovery followed from the original early research on the anti-beriberi factor found in rice bran. Beriberi, a neurological disease, was particularly prevalent in Asia, where the refining of rice resulted in the removal of the thiamin-containing husk. Thiamin is synthesized de novo by microorganisms, plants and some lower eukaryotes (e.g. Plasmodium), but not by higher eukaryotes, which must obtain it through their diet. About This Pathway Since the de novo biosynthesis of thiamin diphosphate is a very complex process, many organisms possess various salvage pathways thart enable them to rescue thiamin fragments obtained from the environment. This pathway describes the salvage of hydroxymethylpyrimidine (HMP), a degradation product of thiamin that can be generated by thiaminase enzymes. The salvaged HMP is phosphorylated to form 4-amino-2-methyl-5-diphosphomethylpyrimidine, which is incorporated into the de novo thiamin biosynthetic pathway [PMID 18054064]. In most cases the salvage reaction is catalyzed by the biosynthetic enzyme that catalyzes the following reaction, which is part of the de novo pathway.
